Organism: Mycolicibacterium smegmatis MC2 155, genome GCF_000015005.1 (Actinomycetota); 3 of 5 orthologous groups of one pathway present.

- XapA, Purine nucleoside phosphorylase (COG0005; EC 2.4.2.1): MSMEG_RS04820 (WP_011727338.1, 259 aa), MSMEG_RS08300 (WP_011727836.1, 264 aa)
  (1) a purine D-ribonucleoside + phosphate = a purine nucleobase + alpha-D-ribose 1-phosphate. (2) a purine 2'-deoxy-D-ribonucleoside + phosphate = a purine nucleobase + 2-deoxy-alpha-D-ribose 1-phosphate
- Apt, Adenine/guanine phosphoribosyltransferases (COG0503; EC 2.4.2.7): MSMEG_RS14395 (WP_011728726.1, 180 aa)
  AMP + diphosphate = 5-phospho-alpha-D-ribose 1-diphosphate + adenine
- HptA, Hypoxanthine-guanine phosphoribosyltransferase (COG0634; EC 2.4.2.8): MSMEG_RS29475 (WP_014878560.1, 191 aa)
  IMP + diphosphate = hypoxanthine + 5-phospho-alpha-D-ribose 1-diphosphate
Not found in this genome: DeoD (COG0813), Hpt1 (COG2236)

Pathway or system: Purine salvage.
